Organism: Citrus clementina
Source: MapMan bin assignment (PLAZA 5.0)

Genes assigned to this bin (2):
- LOC18038667 (carboxy-terminal domain RNA polymerase II polypeptide A small phosphatase 1)
- LOC18044211 (CTD small phosphatase-like protein)

MapMan bin: Protein modification > phosphorylation > protein aspartate phosphatase superfamily > FCP phosphatase families > subcluster E phosphatase
Identifier: 18.4.26.1.3
Parent bin: Protein modification > phosphorylation > protein aspartate phosphatase superfamily > FCP phosphatase families
